Organism: Lichenicola cladoniae PAMC 26569, genome GCF_013201075.1 (Alphaproteobacteria); 9 of 12 orthologous groups of one pathway present.

- AtpA, FoF1-type ATP synthase, alpha subunit (COG0056; EC 7.1.2.2): HN018_RS03110 (WP_171836425.1, 512 aa)
  ATP + H2O + 4 H(+)(in) = ADP + phosphate + 5 H(+)(out)
- AtpD, FoF1-type ATP synthase, beta subunit (COG0055; EC 7.1.2.2): HN018_RS03120 (WP_171836423.1, 488 aa)
  ATP + H2O + 4 H(+)(in) = ADP + phosphate + 5 H(+)(out)
- AtpG, FoF1-type ATP synthase, gamma subunit (COG0224; EC 7.1.2.2): HN018_RS03115 (WP_171836424.1, 294 aa)
  ATP + H2O + 4 H(+)(in) = ADP + phosphate + 5 H(+)(out)
- AtpH, FoF1-type ATP synthase, delta subunit (COG0712; EC 7.1.2.2): HN018_RS03105 (WP_171836426.1, 193 aa)
  ATP + H2O + 4 H(+)(in) = ADP + phosphate + 5 H(+)(out)
- AtpC, FoF1-type ATP synthase, epsilon subunit (COG0355; EC 7.1.2.2): HN018_RS03125 (WP_171836422.1, 135 aa)
  ATP + H2O + 4 H(+)(in) = ADP + phosphate + 5 H(+)(out)
- AtpB, FoF1-type ATP synthase, membrane subunit a (COG0356; EC 7.1.2.2): HN018_RS20185 (WP_171833728.1, 249 aa)
  ATP + H2O + 4 H(+)(in) = ADP + phosphate + 5 H(+)(out)
- AtpF, FoF1-type ATP synthase, membrane subunit b or b' (COG0711; EC 7.1.2.2): HN018_RS20170 (WP_171833725.1, 170 aa), HN018_RS20175 (WP_171833726.1, 202 aa)
  ATP + H2O + 4 H(+)(in) = ADP + phosphate + 5 H(+)(out)
- AtpE, FoF1-type ATP synthase, membrane subunit c/Archaeal/vacuolar-type H+-ATPase, subunit K (COG0636; EC 7.1.2.2): HN018_RS20180 (WP_171833727.1, 74 aa)
  ATP + H2O + 4 H(+)(in) = ADP + phosphate + 5 H(+)(out)
- AtpZ, FoF1-type ATP synthase AtpZ/Atp1/AtpQ subunit, putative Ca2+/Mg2+ transporter (COG5336; EC 7.1.2.2): HN018_RS20190 (WP_171833729.1, 106 aa)
  ATP + H2O + 4 H(+)(in) = ADP + phosphate + 5 H(+)(out)
Not found in this genome: AtpI (COG3312), Atp1 (COG5756), AtpR (COG5757)

Pathway or system: FoF1-type ATP synthase.
